A KEGG organism pathway
Organism: Pectobacterium quasiaquaticum (Prokaryotes > Bacteria > Enterobacteria > Pectobacterium)
Genes are placed on KEGG's reference pathway by orthology. The organism may not use every step.

Reactions
- L-Glutamate => L-Glutamyl 5-phosphate. ATP + L-Glutamate <=> ADP + L-Glutamyl 5-phosphate (R00239, EC 2.7.2.11). Catalysed by glutamate 5-kinase: proB (IG609_004385).
- L-Glutamyl 5-phosphate => L-Glutamate 5-semialdehyde. L-Glutamate 5-semialdehyde + Orthophosphate + NADP+ <=> L-Glutamyl 5-phosphate + NADPH + H+ (R03313, EC 1.2.1.41). Catalysed by glutamate-5-semialdehyde dehydrogenase: proA (IG609_004390).

Name of this pathway: Carbapenem biosynthesis - Pectobacterium quasiaquaticum
KEGG pathway pqu00332
Class: Metabolism > Biosynthesis of other secondary metabolites

Carbapenems are broad-spectrum beta-lactam antibiotics, which are often considered as the antibiotics of last resort. A naturally occurring carbapenem, thienamycin, was first discovered in Streptomyces cattleya. This diagram shows how a simple carbapenem, carbapenem-3-carboxylate, is synthesized from malonyl-CoA and pyrroline-5-carboxylate. For structurally complex carbapenems, such as thienamycin, olivanic acid, epi-thienamycin and carbapenems of the OA-6129 group, uncertainty remains about the mechanism and timing for the inversion of the C-5 carbapenam bridgehead, the desaturation of the C-2/C-3 bond and the attachment of the C-2 and C-6 side chains.
